# Glycerolipid metabolism - Desulfarculus baarsii
KEGG pathway dbr00561
Organism: Desulfarculus baarsii (Prokaryotes > Bacteria > Thermodesulfobacteriota > Desulfarculus)
Derived from the reference map by orthology, which does not show that the pathway is active here.
Class: Metabolism > Lipid metabolism

Reactions:
  1-Acyl-sn-glycerol 3-phosphate => Phosphatidate. Phosphatidate + CoA <=> 1-Acyl-sn-glycerol 3-phosphate + Acyl-CoA (R02241, EC 2.3.1.51). Catalysed by 1-acyl-sn-glycerol-3-phosphate acyltransferase: Deba_1107, Deba_0131.
  UDP-glucose => UDP-6-sulfoquinovose. UDP-glucose + Sulfite <=> UDP-6-sulfoquinovose + H2O (R05775, EC 3.13.1.1). Catalysed by UDP-sulfoquinovose synthase: Deba_0024.
  Glycerol => sn-Glycerol 3-phosphate. ATP + Glycerol <=> ADP + sn-Glycerol 3-phosphate (R00847, EC 2.7.1.30). Catalysed by glycerol kinase: Deba_2259.
  Acyl phosphate + sn-Glycerol 3-phosphate => 1-Acyl-sn-glycerol 3-phosphate. Acyl phosphate + sn-Glycerol 3-phosphate <=> 1-Acyl-sn-glycerol 3-phosphate + Orthophosphate (R12241, EC 2.3.1.275). Catalysed by acyl phosphate:glycerol-3-phosphate acyltransferase: Deba_1079.
  Glycerol <=> Glycerone. Glycerol + NAD+ <=> Glycerone + NADH + H+ (R01034, EC 1.1.1.6). Catalysed by glycerol dehydrogenase: Deba_0798.
  D-Glyceraldehyde <=> D-Glycerate. D-Glyceraldehyde + NAD+ + H2O <=> D-Glycerate + NADH + H+ (R01752, EC 1.2.1.3). Catalysed by aldehyde dehydrogenase (NAD+): Deba_1258.
  D-Glycerate => 2-Phospho-D-glycerate. D-Glycerate + ATP <=> 2-Phospho-D-glycerate + ADP (R08572, EC 2.7.1.165). Catalysed by glycerate 2-kinase: Deba_0515.
  Acyl-[acyl-carrier protein] => Acyl phosphate. Acyl-[acyl-carrier protein] + Orthophosphate <=> Acyl phosphate + Acyl-carrier protein (R12240, EC 2.3.1.274). Catalysed by phosphate acyltransferase: Deba_2392.
